MapMan bin: RNA biosynthesis > RNA polymerase II-dependent transcription > SAGA transcription co-activator complex > ADA2 component
Species: Chondrus crispus
Database: MapMan bin assignment (Mercator4 X4, Ensembl Plants 39)
Identifier: 15.3.5.3
Parent bin: RNA biosynthesis > RNA polymerase II-dependent transcription > SAGA transcription co-activator complex

Genes assigned to this bin (1):
- CHC_T00008009001 (hypothetical protein)
